L-alanine degradation via transaminase pathway in Pipra filicauda

Class: Amino-acid degradation. Proteins placed by automatic annotation (unreviewed entries).

Sub-pathway: pyruvate from L-alanine
Step 1 of 1: alanine transaminase (EC 2.6.1.2). Genes: LOC113992353 (A0A6J2HDU4)
  L-alanine + 2-oxoglutarate = pyruvate + L-glutamate [RHEA:19453]
